Organism: Marchantia polymorpha
Source: MapMan bin assignment (MapMan store resource 538)

Genes assigned to this bin (1):
- mapoly0030s0152

MapMan bin: Vesicle trafficking > multi-pathway trafficking regulation > vesicle tethering > GARP/EARP complexes > component VPS53/HIT1
Identifier: 22.5.2.8.3
Parent bin: Vesicle trafficking > multi-pathway trafficking regulation > vesicle tethering > GARP/EARP complexes
